Organism: Flavobacterium nitrogenifigens. Proteins placed by automatic annotation (unreviewed entries).

Sub-pathway: 2-dehydro-3-deoxy-D-gluconate from pectin
Step 1 of 5: pectinesterase (EC 3.1.1.11). Genes: SAMN06265220_103729 (A0A521E0F8), SAMN06265220_103815 (A0A521E1Q9), HNP37_002299 (A0A7W7IX47), HNP37_002387 (A0A7W7IXA2), HNP37_004634 (A0A7W7J2E9)
  [(1->4)-alpha-D-galacturonosyl methyl ester](n) + n H2O = [(1->4)-alpha-D-galacturonosyl](n) + n methanol + n H(+) [RHEA:22380]
Step 4 of 5: 5-dehydro-4-deoxy-D-glucuronate isomerase (EC 5.3.1.17). Genes: kduI (SAMN06265220_103713, A0A521E0B1), kduI (HNP37_002400, A0A7W7IXJ7)
  5-dehydro-4-deoxy-D-glucuronate = 3-deoxy-D-glycero-2,5-hexodiulosonate [RHEA:23896]

Pathway: pectin degradation (glycan metabolism) in Flavobacterium nitrogenifigens.
